Pyrimidine degradation in archaeon GW2011 AR15

Genome GCA_000830295.1 (Other_Archaea); 2 of 7 orthologous groups present.

- PncA, Ureidoacrylate amidohydrolase (COG1335; EC 3.5.1.110): QT06_C0001G1232 (AJF62051.1, 206 aa)
- NfnB, Malonic semialdehyde reductase (COG0778; EC 1.1.1.298): QT06_C0001G0240 (AJF61084.1, 237 aa)
Not found in this genome: SsuD (COG2141), RidA (COG0251), YdfG (COG4221), RutF (COG1853), UraA (COG2233)
